Cysteine and methionine metabolism - Rippkaea orientalis PCC 8801
KEGG pathway cyp00270
Organism: Rippkaea orientalis PCC 8801 (Prokaryotes > Bacteria > Cyanobacteriota > Rippkaea)
Derived from the reference map by orthology, which does not show that the pathway is active here.
Class: Metabolism > Amino acid metabolism

Cysteine and methionine are sulfur-containing amino acids. Cysteine is synthesized from serine through different pathways in different organism groups. In bacteria and plants, cysteine is converted from serine (via acetylserine) by transfer of hydrogen sulfide. In animals, methionine-derived homocysteine is used as sulfur source and its condensation product with serine (cystathionine) is converted to cysteine. Cysteine is metabolized to pyruvate in multiple routes. Methionine is an essential amino acid, which animals cannot synthesize. In bacteria and plants, methionine is synthesized from aspartate. S-Adenosylmethionine (SAM), synthesized from methionine and ATP, is a methyl group donor in many important transfer reactions including DNA methylation for regulation of gene expression. SAM may also be used to regenerate methionine in the methionine salvage pathway.

Cysteine biosynthesis, serine => cysteine (module M00021, complete in this genome)
1) L-Serine <=> O-Acetyl-L-serine. L-Serine + Acetyl-CoA <=> O-Acetyl-L-serine + CoA (R00586, EC 2.3.1.30). Catalysed by serine O-acetyltransferase: PCC8801_1135, PCC8801_1779, PCC8801_4294.
2) O-Acetyl-L-serine + Hydrogen sulfide => L-Cysteine. O-Acetyl-L-serine + Hydrogen sulfide <=> L-Cysteine + Acetate (R00897, EC 2.5.1.47). Catalysed by cysteine synthase: PCC8801_0433, PCC8801_2094.

Methionine salvage pathway (module M00034, partly present)
1) L-Methionine => S-Adenosyl-L-methionine. Orthophosphate + Diphosphate + S-Adenosyl-L-methionine <=> ATP + L-Methionine + H2O (R00177, EC 2.5.1.6). Catalysed by S-adenosylmethionine synthetase: PCC8801_1832, PCC8801_3004.
2) S-Adenosyl-L-methionine => S-Adenosylmethioninamine. S-Adenosyl-L-methionine + H+ <=> S-Adenosylmethioninamine + CO2 (R00178, EC 4.1.1.50). Catalysed by S-adenosylmethionine decarboxylase: PCC8801_1001.
3) S-Adenosylmethioninamine => 5'-Methylthioadenosine. S-Adenosylmethioninamine + Putrescine <=> 5'-Methylthioadenosine + Spermidine (R01920, EC 2.5.1.16). Catalysed by spermidine synthase: PCC8801_2020.
4) 5'-Methylthioadenosine => 5-Methylthio-D-ribose. Reaction R01401. No gene is listed for this step.
5) 5-Methylthio-D-ribose => S-Methyl-5-thio-D-ribose 1-phosphate. Reaction R04143. No gene is listed for this step.
- Alternative to steps 4-5: 5'-Methylthioadenosine => S-Methyl-5-thio-D-ribose 1-phosphate. 5'-Methylthioadenosine + Orthophosphate <=> Adenine + S-Methyl-5-thio-D-ribose 1-phosphate (R01402, EC 2.4.2.28). Catalysed by 5'-methylthioadenosine phosphorylase: PCC8801_4009; purine-nucleoside/S-methyl-5'-thioadenosine phosphorylase / adenosine deaminase: PCC8801_2769.
6) S-Methyl-5-thio-D-ribose 1-phosphate <=> S-Methyl-5-thio-D-ribulose 1-phosphate (R04420, EC 5.3.1.23). Catalysed by methylthioribose-1-phosphate isomerase: PCC8801_3396.
7) S-Methyl-5-thio-D-ribulose 1-phosphate => 2,3-Diketo-5-methylthiopentyl-1-phosphate. S-Methyl-5-thio-D-ribulose 1-phosphate <=> 2,3-Diketo-5-methylthiopentyl-1-phosphate + H2O (R07392, EC 4.2.1.109). Catalysed by methylthioribulose-1-phosphate dehydratase: PCC8801_1578.
8) 2,3-Diketo-5-methylthiopentyl-1-phosphate <=> 2-Hydroxy-3-keto-5-methylthiopentenyl-1-phosphate (R07393, EC 5.3.2.5). Catalysed by 2,3-diketo-5-methylthiopentyl-1-phosphate enolase: PCC8801_2072.
9) 2-Hydroxy-3-keto-5-methylthiopentenyl-1-phosphate => 1,2-Dihydroxy-5-(methylthio)pent-1-en-3-one. 2-Hydroxy-3-keto-5-methylthiopentenyl-1-phosphate + H2O <=> 1,2-Dihydroxy-5-(methylthio)pent-1-en-3-one + Orthophosphate (R07394, EC 3.1.3.87). Catalysed by 2-hydroxy-3-keto-5-methylthiopentenyl-1-phosphate phosphatase: PCC8801_1576.
10) 1,2-Dihydroxy-5-(methylthio)pent-1-en-3-one => 4-Methylthio-2-oxobutanoic acid. 1,2-Dihydroxy-5-(methylthio)pent-1-en-3-one + Oxygen <=> 4-Methylthio-2-oxobutanoic acid + Formate (R07364, EC 1.13.11.54). Catalysed by 1,2-dihydroxy-3-keto-5-methylthiopentene dioxygenase: PCC8801_1146.
11) 4-Methylthio-2-oxobutanoic acid => L-Methionine. Reaction R07396 or R12507. No gene is listed for this step.

Methionine biosynthesis, aspartate => homoserine => methionine (module M00017, partly present)
1) L-Aspartate => 4-Phospho-L-aspartate. ATP + L-Aspartate <=> ADP + 4-Phospho-L-aspartate (R00480, EC 2.7.2.4). Catalysed by aspartate kinase: PCC8801_1145.
2) 4-Phospho-L-aspartate => L-Aspartate 4-semialdehyde. L-Aspartate 4-semialdehyde + Orthophosphate + NADP+ <=> 4-Phospho-L-aspartate + NADPH + H+ (R02291, EC 1.2.1.11). Catalysed by aspartate-semialdehyde dehydrogenase: PCC8801_2926.
3) L-Aspartate 4-semialdehyde <=> L-Homoserine. L-Homoserine + NAD+ <=> L-Aspartate 4-semialdehyde + NADH + H+ (R01773, EC 1.1.1.3). Catalysed by homoserine dehydrogenase: PCC8801_0799. Alternatively: L-Homoserine + NADP+ <=> L-Aspartate 4-semialdehyde + NADPH + H+ (R01775, EC 1.1.1.3). Catalysed by homoserine dehydrogenase: PCC8801_0799.
4) L-Homoserine <=> O-Succinyl-L-homoserine. Reaction R01777. No gene is listed for this step.
5) O-Succinyl-L-homoserine => L-Cystathionine. Reaction R03260. No gene is listed for this step.
6) From the product of step 3: L-Homoserine => O-Phospho-L-homoserine. ATP + L-Homoserine <=> ADP + O-Phospho-L-homoserine (R01771, EC 2.7.1.39). Catalysed by homoserine kinase: PCC8801_1871.
7) O-Phospho-L-homoserine => L-Cystathionine. Reaction R13363. No gene is listed for this step.
8) L-Cystathionine => L-Homocysteine. Reaction R01286. No gene is listed for this step.
9) L-Homocysteine => L-Methionine. 5-Methyltetrahydrofolate + L-Homocysteine <=> Tetrahydrofolate + L-Methionine (R00946, EC 2.1.1.13). Catalysed by 5-methyltetrahydrofolate--homocysteine methyltransferase: PCC8801_2495.

Methionine degradation (module M00035, partly present)
1) L-Methionine => S-Adenosyl-L-methionine. Reaction R00177 (PCC8801_1832, PCC8801_3004), as in step 1 of module M00034.
2) S-Adenosyl-L-methionine => S-Adenosyl-L-homocysteine. S-Adenosyl-L-methionine + DNA cytosine <=> S-Adenosyl-L-homocysteine + 5-Methylcytosine in DNA (R04858, EC 2.1.1.37). Catalysed by DNA (cytosine-5)-methyltransferase 1: PCC8801_0084, PCC8801_0989, PCC8801_2793, PCC8801_3450, PCC8801_4296.
3) S-Adenosyl-L-homocysteine => L-Homocysteine. S-Adenosyl-L-homocysteine + H2O <=> Adenosine + L-Homocysteine (R00192, EC 3.13.2.1). Catalysed by adenosylhomocysteinase: PCC8801_2366.
4) L-Serine + L-Homocysteine => L-Cystathionine. Reaction R01290. No gene is listed for this step.

Further reactions
- 1,2-Dihydroxy-5-(methylthio)pent-1-en-3-one => 3-(Methylthio)propanoate. 1,2-Dihydroxy-5-(methylthio)pent-1-en-3-one + Oxygen <=> 3-(Methylthio)propanoate + Formate + CO (R07363, EC 1.13.11.53). Catalysed by 1,2-dihydroxy-3-keto-5-methylthiopentene dioxygenase: PCC8801_1146.
- L-Aspartate 4-semialdehyde => L-Homocysteine. Hydrogen sulfide + L-Aspartate 4-semialdehyde + 2 Reduced ferredoxin + 2 H+ <=> L-Homocysteine + H2O + 2 Oxidized ferredoxin (R12505, EC 2.8.1.16). Catalysed by L-aspartate semialdehyde sulfurtransferase: PCC8801_2541; L-aspartate semialdehyde sulfurtransferase ferredoxin: PCC8801_2288.
- 2-Oxobutanoate <=> (S)-2-Aminobutanoate. (S)-2-Aminobutanoate + 2-Oxoglutarate <=> 2-Oxobutanoate + L-Glutamate (R10991, EC 2.6.1.42). Catalysed by branched-chain amino acid aminotransferase: PCC8801_2802.
- 3-Sulfino-L-alanine => 3-Sulfinylpyruvate. 3-Sulfino-L-alanine + 2-Oxoglutarate <=> 3-Sulfinylpyruvate + L-Glutamate (R02619, EC 2.6.1.1). Catalysed by aspartate aminotransferase: PCC8801_2331.
- Mercaptopyruvate => Pyruvate. Mercaptopyruvate + Thioredoxin <=> Hydrogen sulfide + Pyruvate + Thioredoxin disulfide (R03105, EC 2.8.1.2). Catalysed by thiosulfate/3-mercaptopyruvate sulfurtransferase: PCC8801_1846, PCC8801_4279.
- L-Cysteine <=> Mercaptopyruvate. L-Cysteine + 2-Oxoglutarate <=> Mercaptopyruvate + Glutamate (R00896, EC 2.6.1.1). Catalysed by aspartate aminotransferase: PCC8801_2331.
- L-Cysteate <=> 3-Sulfopyruvate. L-Cysteate + 2-Oxoglutarate <=> 3-Sulfopyruvate + L-Glutamate (R02433, EC 2.6.1.1). Catalysed by aspartate aminotransferase: PCC8801_2331.
- 3-Phosphonooxypyruvate <=> 3-Phospho-D-glycerate. 3-Phospho-D-glycerate + NAD+ <=> 3-Phosphonooxypyruvate + NADH + H+ (R01513, EC 1.1.1.95). Catalysed by D-3-phosphoglycerate dehydrogenase / 2-oxoglutarate reductase: PCC8801_2377.
- O-Phospho-L-serine => L-Cysteine. O-Phospho-L-serine + Hydrogen sulfide <=> L-Cysteine + Orthophosphate (R07274, EC 2.5.1.47). Catalysed by cysteine synthase: PCC8801_0433, PCC8801_2094.
- L-Methionine S-oxide => L-Methionine. L-Methionine + Thioredoxin disulfide + H2O <=> L-Methionine S-oxide + Thioredoxin (R02025, EC 1.8.4.14). Catalysed by L-methionine (R)-S-oxide reductase: PCC8801_1347.
- (2R)-3-Sulfolactate <=> 3-Sulfopyruvate. (2R)-3-Sulfolactate + NAD+ <=> 3-Sulfopyruvate + NADH + H+ (R07136, EC 1.1.1.37). Catalysed by malate dehydrogenase: PCC8801_0522.

Compounds on the reference map, across all species
S-Adenosyl-L-methionine; S-Adenosyl-L-homocysteine; Pyruvate; L-Alanine; L-Aspartate; Glutathione; Sulfate; L-Serine; L-Methionine; Sulfite; L-Cysteine; 2-Oxobutanoate; L-Homocysteine; 5'-Methylthioadenosine; 3-Phospho-D-glycerate; L-Homoserine; Hydrogen sulfide; Methanethiol; L-Aspartate 4-semialdehyde; L-Cystine; L-Cysteate; 3-Sulfino-L-alanine; D-Cysteine; Mercaptopyruvate; O-Acetyl-L-serine; O-Phospho-L-serine; O-Acetyl-L-homoserine; O-Succinyl-L-homoserine; S-Adenosylmethioninamine; 4-Methylthio-2-oxobutanoic acid; 1-Aminocyclopropane-1-carboxylate; L-Homocystine; Thiocysteine; Dehydroalanine; L-Cystathionine; (S)-2-Aminobutanoate; L-Methionine S-oxide; 4-Phospho-L-aspartate; 5-Methylthio-D-ribose; N-Formylmethionine; 3-Phosphonooxypyruvate; S-Inosyl-L-homocysteine; S-Ribosyl-L-homocysteine; S-Methyl-5-thio-D-ribose 1-phosphate; S-Methyl-5-thio-D-ribulose 1-phosphate; Nicotianamine; Aminoacyl-L-methionine; S-Glutathionyl-L-cysteine; 3-Sulfinylpyruvate; 3-Sulfopyruvate; 3-Mercaptolactate; S-Sulfo-L-cysteine; Ethylene; 3-(Methylthio)propanoate; Sulfur dioxide; 1-Deoxy-D-xylulose 5-phosphate; HSO3-; (S)-3-Sulfolactate; (2R)-3-Sulfolactate; 1,2-Dihydroxy-5-(methylthio)pent-1-en-3-one; 2,3-Diketo-5-methylthiopentyl-1-phosphate; 2-Hydroxy-3-keto-5-methylthiopentenyl-1-phosphate; N-Acyl-L-homoserine lactone; 5'-S-Methyl-5'-thioinosine; gamma-L-Glutamyl-L-2-aminobutyrate; Ophthalmate; S-Methyl-1-thio-D-xylulose 5-phosphate

Modules complete in this genome
- Cysteine biosynthesis, serine => cysteine (M00021)

Related pathways
- Glycolysis / Gluconeogenesis; Alanine, aspartate and glutamate metabolism; Glycine, serine and threonine metabolism; Valine, leucine and isoleucine biosynthesis; Taurine and hypotaurine metabolism; Glutathione metabolism; Pyruvate metabolism; Propanoate metabolism; Pantothenate and CoA biosynthesis; Terpenoid backbone biosynthesis; Sulfur metabolism
